# Protein modification > phosphorylation > protein kinase (NAK)

Organism: Anthoceros agrestis
Source: MapMan bin assignment (PLAZA 5.0)

Genes assigned to this bin (2):
- AagrBONN_evm.TU.Sc2ySwM_228.4180
- AagrBONN_evm.TU.Sc2ySwM_362.141

Identifier: 18.4.13
Parent bin: Protein modification > phosphorylation
